Inositol phosphate metabolism - Frigidibacter mobilis
KEGG pathway daa00562
Organism: Frigidibacter mobilis (Prokaryotes > Bacteria > Alphaproteobacteria > Frigidibacter)
Projected from a reference pathway through KEGG orthologs, so not all of it need apply to this organism.
Class: Metabolism > Carbohydrate metabolism

Reactions
  1D-myo-Inositol 3-phosphate => myo-Inositol. 1D-myo-Inositol 3-phosphate + H2O <=> myo-Inositol + Orthophosphate (R01187, EC 3.1.3.25). Catalysed by myo-inositol-1(or 4)-monophosphatase: AKL17_3026, AKL17_4617.
  Inositol 1-phosphate => myo-Inositol. Inositol 1-phosphate + H2O <=> myo-Inositol + Orthophosphate (R01185, EC 3.1.3.25). Catalysed by myo-inositol-1(or 4)-monophosphatase: AKL17_3026, AKL17_4617.
  3-Oxopropanoate => Acetyl-CoA. 3-Oxopropanoate + CoA + NAD+ <=> Acetyl-CoA + CO2 + NADH + H+ (R00705, EC 1.2.1.18, 1.2.1.27). Catalysed by malonate-semialdehyde dehydrogenase (acetylating) / methylmalonate-semialdehyde dehydrogenase: AKL17_1784.
  3-Oxopropanoate => Acetyl-CoA. 3-Oxopropanoate + CoA + NADP+ <=> Acetyl-CoA + CO2 + NADPH + H+ (R00706, EC 1.2.1.18). Catalysed by malonate-semialdehyde dehydrogenase (acetylating) / methylmalonate-semialdehyde dehydrogenase: AKL17_1784.
  Glycerone phosphate => D-Glyceraldehyde 3-phosphate. D-Glyceraldehyde 3-phosphate <=> Glycerone phosphate (R01015, EC 5.3.1.1). Catalysed by triosephosphate isomerase (TIM): AKL17_1764.
  myo-Inositol 4-phosphate => myo-Inositol. myo-Inositol 4-phosphate + H2O <=> myo-Inositol + Orthophosphate (R01186, EC 3.1.3.25). Catalysed by myo-inositol-1(or 4)-monophosphatase: AKL17_3026, AKL17_4617.
